Synthesis of bile acids and bile salts via 27-hydroxycholesterol

Organism: Sus scrofa
Source: Reactome R-SSC-193807; GO: bile acid biosynthetic process (GO:0006699)

Inferred computationally, by protein orthology, from the curated human pathway; names of forms and residue numbers follow that pathway's proteins.

Evidence (PubMed): 10428977, 11969205, 12543708, 8078928

Part of: Synthesis of bile acids and bile salts

Steps, following the curated links (steps without a link are placed after those that make their inputs):

Step 1. 27-hydroxycholesterol is 7alpha-hydroxylated
O2 [cytosol] + H+ [cytosol] + NADPH [cytosol] + 27HCHOL [endoplasmic reticulum membrane] => 7alpha,26-dihydroxycholesterol [endoplasmic reticulum membrane] + H2O [cytosol] + NADP+ [cytosol]
Catalyst: Cytochrome P450 (CYP7B1 based) [endoplasmic reticulum membrane], oxysterol 7-alpha-hydroxylase activity
Inhibited by: NCOA1,2:RXRA:NR1H4:DCA,CDCA,LCHA [nucleoplasm]
Where:
  27HCHOL = 26-hydroxycholesterol
  Cytochrome P450 (CYP7B1 based) = any of CYP7B1, CYP7A1
  NCOA1,2:RXRA:NR1H4:DCA,CDCA,LCHA = complex of RXRA, NCOA1, NCOA2, NR1H4:DCA,CDCA,LCHA
  NR1H4:DCA,CDCA,LCHA = complex of DCA,CDCA,LCHA, NR1H4
  DCA,CDCA,LCHA = any of DCA, CDCA, LCHA
  DCA = deoxycholate
  CDCA = chenodeoxycholate
  LCHA = lithocholate
Evidence (PubMed): 10588945, 9802883
Follows, from another pathway: FXR binds bile acids (in Recycling of bile acids and salts)
Next: step 2

Step 2. Cholest-5-ene-3beta,7alpha,27-triol + NAD+ => 4-cholesten-7alpha,27-diol-3-one +NADH + H+
NAD [cytosol] + 7alpha,26-dihydroxycholesterol [endoplasmic reticulum membrane] => 4CHOL7a,27DONE [endoplasmic reticulum membrane] + H+ [cytosol] + NADH [cytosol]
Catalyst: HSD3B7 [endoplasmic reticulum membrane], 3-beta-hydroxy-Delta5-steroid dehydrogenase (NAD+) activity (EC 1.1.1.145)
Where:
  4CHOL7a,27DONE = 7alpha,26-dihydroxycholest-4-en-3-one
Evidence (PubMed): 12679481, 11067870
Next: step 6, step 3

Step 3. CYP8B1 12-hydroxylates 4CHOL7a,27DONE
O2 [cytosol] + 4CHOL7a,27DONE [endoplasmic reticulum membrane] + H+ [cytosol] + NADPH [cytosol] => H2O [cytosol] + 4CHOL7a,12a,27TONE [endoplasmic reticulum membrane] + NADP+ [cytosol]
Catalyst: CYP8B1 [endoplasmic reticulum membrane], sterol 12-alpha-hydroxylase activity (EC 1.14.14.139)
Where:
  4CHOL7a,12a,27TONE = 7alpha,12alpha,26-trihydroxycholest-4-en-3-one
Evidence (PubMed): 1400444, 10051404
Next: step 4

Step 4. 4-cholesten-7alpha,12alpha,27-triol-3-one is reduced to 5beta-cholestan-7alpha,12alpha,27-triol-3-one
H+ [cytosol] + 4CHOL7a,12a,27TONE [endoplasmic reticulum membrane] + NADPH [cytosol] => 5beta-cholestan-7alpha,12alpha,27-triol-3-one [cytosol] + NADP+ [cytosol]
Catalyst: AKR1D1 [cytosol], alcohol dehydrogenase (NADP+) activity (EC 1.1.1.2)
Where:
  5beta-cholestan-7alpha,12alpha,27-triol-3-one = 7alpha,12alpha,26-trihydroxy-5beta-cholestan-3-one
Evidence (PubMed): 7508385, 12543708
Next: step 5

Step 5. 5Beta-cholestan-7alpha,12alpha,27-triol-3-one is reduced to 5beta-cholestan-3alpha,7alpha,12alpha,27-tetrol
H+ + NADPH + 5beta-cholestan-7alpha,12alpha,27-triol-3-one => 5beta-cholestan-3alpha,7alpha,12alpha,27-tetrol + NADP+
Takes place in: cytosol
Catalyst: Aldo-keto reductase family, alcohol dehydrogenase (NADP+) activity (EC 1.1.1.2)
Where:
  5beta-cholestan-3alpha,7alpha,12alpha,27-tetrol = 5beta-cholestane-3alpha,7alpha,12alpha,26-tetrol
  Aldo-keto reductase family = any of AKR1C4 (AKR1C1), Homologues of AKR1C1
  Homologues of AKR1C1 = any of AKR1C1 (AKR1C3), AKR1C4 (AKR1C1), AKR1C1 (AKR1C2)
Evidence (PubMed): 11158055, 12543708

Step 6. 4-cholesten-7alpha,27-diol-3-one is reduced to 5beta-cholestan-7alpha,27-diol-3-one
4CHOL7a,27DONE [endoplasmic reticulum membrane] + H+ [cytosol] + NADPH [cytosol] => 5beta-cholestan-7alpha,27-diol-3-one [cytosol] + NADP+ [cytosol]
Catalyst: AKR1D1 [cytosol], alcohol dehydrogenase (NADP+) activity (EC 1.1.1.2)
Where:
  5beta-cholestan-7alpha,27-diol-3-one = 7alpha,26-dihydroxy-5beta-cholestan-3-one
Evidence (PubMed): 7508385, 12543708
Next: step 7

Step 7. 5beta-cholestan-7alpha,27-diol-3-one is reduced to 5beta-cholestan-3alpha,7alpha,27-triol
5beta-cholestan-7alpha,27-diol-3-one + H+ + NADPH => 5beta-cholestan-3alpha,7alpha,26-triol + NADP+
Takes place in: cytosol
Catalyst: Aldo-keto reductase family, alcohol dehydrogenase (NADP+) activity (EC 1.1.1.2)
Where:
  5beta-cholestan-3alpha,7alpha,26-triol = 5beta-cholestane-3alpha,7alpha,26-triol
Evidence (PubMed): 11158055, 12543708

Step 8. CYP27A1 27-hydroxylates CHOL
CHOL + NADPH + O2 + H+ => 27OH-CHOL + NADP+ + H2O
Takes place in: mitochondrial matrix
Catalyst: CYP27A1, steroid hydroxylase activity
Where:
  CHOL = cholesterol
  27OH-CHOL = 26-hydroxycholesterol
Evidence (PubMed): 1708392, 10428977

Participating genes (13): AKR1C1, AKR1C2, AKR1C3, AKR1D1, CYP27A1, CYP7A1, CYP7B1, CYP8B1, HSD3B7, NCOA1, NCOA2, NR1H4, RXRA